# Bacterial chemotaxis - Pseudomonas trivialis
KEGG pathway ptv02030
Organism: Pseudomonas trivialis (Prokaryotes > Bacteria > other Gammaproteobacteria > Pseudomonas)
Derived from the reference map by orthology, which does not show that the pathway is active here.
Class: Cellular Processes > Cell motility

Interactions and regulation (reference wiring, genes placed by orthology)
AA957_22750 [cheA] activates AA957_22740 [cheY], AA957_29210 [cheB]/AA957_22755 [cheB] and AA957_09170 [cheV]/AA957_21195 [cheV]/AA957_22815 [cheV] by phosphorylation.
AA957_29210 [cheB]/AA957_22755 [cheB] activates and inhibits AA957_15335 [mcp] group (AA957_15335 [mcp], AA957_00135 [mcp], AA957_00525 [mcp], AA957_01080 [mcp], AA957_01710 [mcp], AA957_02210 [mcp], AA957_03355 [mcp], AA957_03030 [mcp], AA957_04240 [mcp], AA957_04945 [mcp], AA957_05050 [mcp], AA957_04250 [mcp], AA957_06910 [mcp], AA957_06695 [mcp], AA957_11840 [mcp], AA957_12180 [mcp], AA957_09415 [mcp], AA957_12185 [mcp], AA957_11225 [mcp], AA957_11230 [mcp], AA957_09985 [mcp], AA957_10550 [mcp], AA957_13825 [mcp], AA957_27890 [mcp], AA957_28175 [mcp], AA957_28290 [mcp], AA957_29360 [mcp], AA957_19120 [mcp], AA957_20010 [mcp], AA957_20175 [mcp], AA957_20730 [mcp], AA957_20850 [mcp], AA957_20900 [mcp], AA957_22100 [mcp]) and AA957_22080 [aer]/AA957_28065 [aer] by demethylation.
AA957_22080 [aer]/AA957_28065 [aer] activates the complex of AA957_22775 [cheW]/AA957_22780 [cheW] + AA957_22750 [cheA].
AA957_15335 [mcp] group activates the complex of AA957_22775 [cheW]/AA957_22780 [cheW] + AA957_22750 [cheA].
AA957_22740 [cheY] acts indirectly on the complex of fliN/AA957_21800 [fliN] + AA957_22670 [fliM] + AA957_22625 [fliG].
The complex of fliN/AA957_21800 [fliN] + AA957_22670 [fliM] + AA957_22625 [fliG] acts indirectly on the complex of motC/AA957_11530 [motA] + AA957_11525 [motB]/AA957_22765 [motB].
AA957_29205 [cheR]/AA957_21200 [cheR] activates and inhibits AA957_15335 [mcp] group and AA957_22080 [aer]/AA957_28065 [aer] by methylation.
AA957_22745 [cheZ] inhibits AA957_22740 [cheY] by dephosphorylation.
fliN/AA957_21800 [fliN] inhibits AA957_22740 [cheY] by dephosphorylation.
D-Ribose activates AA957_00180 [rbsB] group (AA957_00180 [rbsB], AA957_25000 [rbsB], AA957_24175 [rbsB], AA957_26245 [rbsB]).
Dipeptide activates AA957_09825 [dppA] group (AA957_09825 [dppA], AA957_09830 [dppA], AA957_09835 [dppA], AA957_09845 [dppA], AA957_15220 [dppA]).

Genes
AA957_15335: chemotaxis protein [K03406]
AA957_00135: chemotaxis protein [K03406]
AA957_00525: chemotaxis protein [K03406]
AA957_01080: chemotaxis protein [K03406]
AA957_01710: chemotaxis protein [K03406]
AA957_02210: chemotaxis protein [K03406]
AA957_03355: chemotaxis protein [K03406]
AA957_03030: chemotaxis protein [K03406]
AA957_04240: chemotaxis protein [K03406]
AA957_04945: chemotaxis protein [K03406]
AA957_05050: chemotaxis protein [K03406]
AA957_04250: chemotaxis protein [K03406]
AA957_06910: chemotaxis protein [K03406]
AA957_06695: chemotaxis protein [K03406]
AA957_11840: chemotaxis protein [K03406]
AA957_12180: chemotaxis protein [K03406]
AA957_09415: chemotaxis protein [K03406]
AA957_12185: chemotaxis protein [K03406]
AA957_11225: chemotaxis protein [K03406]
AA957_11230: chemotaxis protein [K03406]
AA957_09985: chemotaxis protein [K03406]
AA957_10550: chemotaxis protein [K03406]
AA957_13825: chemotaxis protein [K03406]
AA957_27890: chemotaxis protein [K03406]
AA957_28175: chemotaxis protein [K03406]
AA957_28290: chemotaxis protein [K03406]
AA957_29360: histidine kinase [K03406]
AA957_19120: chemotaxis protein [K03406]
AA957_20010: chemotaxis protein [K03406]
AA957_20175: chemotaxis protein [K03406]
AA957_20730: pili assembly chaperone [K03406]
AA957_20850: chemotaxis protein [K03406]
AA957_20900: chemotaxis protein [K03406]
AA957_22100: chemotaxis protein [K03406]
AA957_22080: chemotaxis protein [K03776]
AA957_28065: chemotaxis protein [K03776]
AA957_00180: ABC transporter [K10439]
AA957_25000: LacI family transcriptional regulator [K10439]
AA957_24175: LacI family transcriptional regulator [K10439]
AA957_26245: sugar ABC transporter substrate-binding protein [K10439]
AA957_09825: peptide ABC transporter substrate-binding protein [K12368]
AA957_09830: peptide ABC transporter substrate-binding protein [K12368]
AA957_09835: peptide ABC transporter substrate-binding protein [K12368]
AA957_09845: peptide ABC transporter substrate-binding protein [K12368]
AA957_15220: peptide ABC transporter substrate-binding protein [K12368]
AA957_22750: chemotaxis protein CheA [K03407; EC 2.7.13.3]
AA957_22775: chemotaxis protein CheW [K03408]
AA957_22780: chemotaxis protein CheW [K03408]
AA957_22740: histidine kinase [K03413]
AA957_22745: protein phosphatase [K03414]
AA957_29210: chemotaxis protein CheB [K03412; EC 3.1.1.61, 3.5.1.44]
AA957_22755: chemotaxis protein CheY [K03412; EC 3.1.1.61, 3.5.1.44]
AA957_09170: chemotaxis protein CheW [K03415]
AA957_21195: chemotaxis protein CheW [K03415]
AA957_22815: chemotaxis protein CheW [K03415]
AA957_29205: chemotaxis protein CheR [K00575; EC 2.1.1.80]
AA957_21200: chemotaxis protein [K00575; EC 2.1.1.80]
AA957_22625: flagellar motor switch protein FliG [K02410]
AA957_22670: flagellar motor switch protein FliM [K02416]
AA957_21800: hypothetical protein [K02417]
fliN (AA957_22675): flagellar motor switch protein [K02417]
AA957_11530: flagellar motor protein MotA [K02556]
motC (AA957_22760): flagellar motor protein [K02556]
AA957_11525: flagellar motor protein MotB [K02557]
AA957_22765: flagellar motor protein MotD [K02557]
